Carbohydrate-active enzymes of one genome, by CAZy family (locus or protein name [GenBank protein]).
Glycoside Hydrolases (GH) in 89 proteins; GlycosylTransferases (GT) in 55 proteins; Polysaccharide Lyases (PL) in 23 proteins; Carbohydrate Esterases (CE) in 11 proteins; Carbohydrate-Binding Modules (CBM) in 10 proteins

GH2 (6): NQ565_04255 [UWO05421.1]; NQ565_07385 [UWO05267.1]; NQ565_06450 [UWO05095.1]; NQ565_09995 [UWO02638.1]; NQ565_05125 [UWO04857.1]; NQ565_07480 [UWO05286.1]
GH3 (5): NQ565_01600 [UWO04201.1]; NQ565_06500 [UWO05104.1]; NQ565_04395 (BglX) [UWO04727.1]; NQ565_07175 [UWO05228.1]; NQ565_05330 [UWO04896.1]
GH9+CEnc (1): NQ565_15265 [UWO03603.1]
GH13 (5): NQ565_04685 [UWO04782.1]; NQ565_07550 (PulA) [UWO05298.1]; NQ565_14300 [UWO03426.1]; NQ565_11865 [UWO02977.1]; NQ565_04710 [UWO04787.1]
GH13+CBM58+GH13 (1): NQ565_07410 [UWO05272.1]
GH18 (2): NQ565_07490 [UWO05288.1]; NQ565_06855 [UWO05170.1]
GH20 (6): NQ565_01595 [UWO04200.1]; NQ565_06345 [UWO05077.1]; NQ565_04250 [UWO04702.1]; NQ565_16190 [UWO03772.1]; NQ565_07485 [UWO05287.1]; NQ565_07515 [UWO05292.1]
GH23 (2): NQ565_14845 [UWO03528.1]; NQ565_07715 [UWO05462.1]
GH23+CBM50 (1): NQ565_00580 [UWO04029.1]
GH24 (2): NQ565_15685 [UWO03677.1]; NQ565_13050 [UWO03197.1]
GH25 (1): NQ565_08125 [UWO02297.1]
GH27 (1): NQ565_08570 [UWO02383.1]
GH28 (5): NQ565_05785 [UWO04972.1]; NQ565_00165 [UWO03952.1]; NQ565_14785 [UWO03516.1]; NQ565_08225 [UWO02317.1]; NQ565_04995 [UWO04838.1]
GH29 (4): NQ565_15305 [UWO03611.1]; NQ565_04260 [UWO04703.1]; NQ565_07520 [UWO05293.1]; NQ565_16780 [UWO03886.1]
GH31 (1): NQ565_08565 [UWO02382.1]
GH32 (2): NQ565_07190 [UWO05231.1]; NQ565_07210 [UWO05234.1]
GH33 (2): NQ565_08500 [UWO02369.1]; NQ565_08495 [UWO02368.1]
GH36 (1): NQ565_04715 [UWO04788.1]
GH43 (1): NQ565_05880 [UWO04991.1]
GH43+CBM91 (1): NQ565_00175 [UWO03954.1]
GH50 (1): NQ565_13395 [UWO03258.1]
GH53 (1): NQ565_07380 [UWO05266.1]
GH57 (1): NQ565_06775 [UWO05155.1]
GH63 (1): NQ565_06335 [UWO05075.1]
GH65 (1): NQ565_07360 [UWO05262.1]
GH73+CBM50 (1): NQ565_10500 [UWO02729.1]
GH76 (1): NQ565_05845 [UWO04984.1]
GH88 (4): NQ565_03825 [UWO04621.1]; NQ565_16825 [UWO03894.1]; NQ565_16790 [UWO03887.1]; NQ565_06115 (fragment) [UWO05035.1]
GH92 (6): NQ565_06865 [UWO05172.1]; NQ565_06830 [UWO05166.1]; NQ565_06890 [UWO05177.1]; NQ565_05875 [UWO04990.1]; NQ565_06320 [UWO05072.1]; NQ565_06875 [UWO05174.1]
GH95 (2): NQ565_16695 [UWO03870.1]; NQ565_00185 [UWO03956.1]
GH97 (3): NQ565_08560 [UWO02381.1]; NQ565_14340 [UWO03433.1]; NQ565_06870 [UWO05173.1]
GH105 (2): NQ565_00295 [UWO03976.1]; NQ565_05025 [UWO04844.1]
GH106 (1): NQ565_04985 [UWO05429.1]
GH109 (1): NQ565_05995 [UWO05013.1]
GH117 (1): NQ565_03755 [UWO04608.1]
GH125 (2): NQ565_05885 [UWO04992.1]; NQ565_06340 [UWO05076.1]
GH130 (2): NQ565_06885 [UWO05176.1]; NQ565_04345 [UWO04719.1]
GH133 (1): NQ565_06765 [UWO05153.1]
GH144 (1): NQ565_04390 [UWO04726.1]
GH171 (2): NQ565_04470 [UWO04741.1]; NQ565_04510 [UWO04749.1]
GT2 (21): NQ565_10670 [UWO02761.1]; NQ565_12680 [UWO03124.1]; NQ565_08305 [UWO02332.1]; NQ565_04490 [UWO04745.1]; NQ565_08320 [UWO02335.1]; NQ565_02915 [UWO04449.1]; NQ565_03900 [UWO04635.1]; NQ565_10695 [UWO02766.1]; NQ565_08010 [UWO05388.1]; NQ565_14370 [UWO03438.1]; NQ565_12695 [UWO03127.1]; NQ565_10665 [UWO02760.1]; NQ565_10690 [UWO02765.1]; NQ565_02890 [UWO04444.1]; NQ565_03930 [UWO04641.1]; NQ565_16935 [UWO03915.1]; NQ565_02880 [UWO04442.1]; NQ565_12685 [UWO03125.1]; NQ565_00050 [UWO03929.1]; NQ565_10675 [UWO02762.1]; NQ565_10680 [UWO02763.1]
GT3 (1): NQ565_10860 [UWO02794.1]
GT4 (10): NQ565_10705 [UWO02768.1]; NQ565_06770 [UWO05154.1]; NQ565_08930 [UWO02447.1]; NQ565_15885 [UWO03715.1]; NQ565_15860 [UWO03710.1]; NQ565_12005 [UWO03003.1]; NQ565_12015 [UWO03005.1]; NQ565_08295 [UWO02330.1]; NQ565_08935 [UWO02448.1]; NQ565_02910 [UWO04448.1]
GT5 (1): NQ565_06790 (fragment) [UWO05158.1]
GT6 (1): NQ565_03910 [UWO04637.1]
GT8 (2): NQ565_08285 [UWO02328.1]; NQ565_03925 [UWO04640.1]
GT11 (1): NQ565_03915 [UWO04638.1]
GT19 (1): NQ565_00550 (LpxB) [UWO04023.1]
GT26 (1): NQ565_15840 [UWO03706.1]
GT28 (1): NQ565_04175 (MurG) [UWO04688.1]
GT30 (1): NQ565_01960 [UWO04269.1]
GT35 (2): NQ565_15175 (GlgP) [UWO03587.1]; NQ565_10865 [UWO02795.1]
GT51 (1): NQ565_11950 [UWO02993.1]
GT119 (2): NQ565_01315 (RodA) [UWO04154.1]; NQ565_04180 [UWO04689.1]
GT122 (2): NQ565_08300 [UWO02331.1]; NQ565_12690 [UWO03126.1]
GTnc (7): NQ565_08945 [UWO02450.1]; NQ565_03905 [UWO04636.1]; NQ565_10575 [UWO02744.1]; NQ565_08940 [UWO02449.1]; NQ565_10710 [UWO02769.1]; NQ565_16925 [UWO03913.1]; NQ565_13160 [UWO03218.1]
PL1 (3): NQ565_00190 [UWO05522.1]; NQ565_00195 [UWO03957.1]; NQ565_00200 [UWO05523.1]
PL8 (3): NQ565_03740 [UWO04605.1]; NQ565_02965 [UWO04458.1]; NQ565_00520 [UWO04018.1]
PL10 (1): NQ565_00830 (PelA) [UWO04073.1]
PL11 (1): NQ565_04990 [UWO04837.1]
PL12 (4): NQ565_06135 [UWO05038.1]; NQ565_11905 [UWO02984.1]; NQ565_06110 [UWO05034.1]; NQ565_16820 [UWO03893.1]
PL13 (1): NQ565_06145 [UWO05040.1]
PL15 (5): NQ565_16740 [UWO03878.1]; NQ565_16690 [UWO03869.1]; NQ565_16775 [UWO03885.1]; NQ565_16710 [UWO03873.1]; NQ565_16730 [UWO03877.1]
PL21 (2): NQ565_09625 [UWO02567.1]; NQ565_02280 [UWO04326.1]
PL30 (1): NQ565_07375 [UWO05265.1]
PL33 (1): NQ565_16795 [UWO03888.1]
PL37 (1): NQ565_16860 [UWO03901.1]
CE4 (1): NQ565_03160 [UWO04495.1]
CE7 (1): NQ565_00275 [UWO03972.1]
CE8 (2): NQ565_00205 [UWO03958.1]; NQ565_00290 [UWO03975.1]
CE9 (2): NQ565_08075 (NagA) [UWO02287.1]; NQ565_13710 (NagA) [UWO03315.1]
CE11 (1): NQ565_06520 [UWO05108.1]
CE12+CE8 (1): NQ565_00280 [UWO03973.1]
CE20+GH105 (1): NQ565_04980 [UWO04836.1]
CBM20+CBM20+GH77 (1): NQ565_00020 [UWO03923.1]
CBM48+GH13 (1): NQ565_11885 [UWO02981.1]
CBM50 (2): NQ565_11235 [UWO02860.1]; NQ565_06220 [UWO05053.1]
CBM50+CBM50+CBM50 (1): NQ565_12300 [UWO03061.1]
CBM93+GH33 (1): NQ565_08810 [UWO02425.1]

Name of this entry: Bacteroides stercoris ATCC 43183.